Riboflavin metabolism - Olsenella sp. oral taxon 807
KEGG pathway olo00740
Organism: Olsenella sp. oral taxon 807 (Prokaryotes > Bacteria > Actinomycetota > Olsenella)
Derived from the reference map by orthology, which does not show that the pathway is active here.
Class: Metabolism > Metabolism of cofactors and vitamins

[Riboflavin biosynthesis, plants and bacteria, GTP => riboflavin/FMN/FAD (module M00125, partly present)]
Step 1: GTP => 2,5-Diamino-6-(5-phospho-D-ribosylamino)pyrimidin-4(3H)-one. GTP + 4 H2O <=> Formate + 2,5-Diamino-6-(5-phospho-D-ribosylamino)pyrimidin-4(3H)-one + 2 Orthophosphate (R00425, EC 3.5.4.25). Catalysed by 3,4-dihydroxy 2-butanone 4-phosphate synthase / GTP cyclohydrolase II: ADJ70_03130.
Step 2: 2,5-Diamino-6-(5-phospho-D-ribosylamino)pyrimidin-4(3H)-one => 5-Amino-6-(5'-phosphoribosylamino)uracil. 2,5-Diamino-6-(5-phospho-D-ribosylamino)pyrimidin-4(3H)-one + H2O <=> 5-Amino-6-(5'-phosphoribosylamino)uracil + Ammonia (R03459, EC 3.5.4.26). Catalysed by diaminohydroxyphosphoribosylaminopyrimidine deaminase / 5-amino-6-(5-phosphoribosylamino)uracil reductase: ADJ70_03120.
Step 3: 5-Amino-6-(5'-phosphoribosylamino)uracil => 5-Amino-6-(5'-phospho-D-ribitylamino)uracil. 5-Amino-6-(5'-phospho-D-ribitylamino)uracil + NADP+ <=> 5-Amino-6-(5'-phosphoribosylamino)uracil + NADPH + H+ (R03458, EC 1.1.1.193). Catalysed by diaminohydroxyphosphoribosylaminopyrimidine deaminase / 5-amino-6-(5-phosphoribosylamino)uracil reductase: ADJ70_03120.
Step 4: 5-Amino-6-(5'-phospho-D-ribitylamino)uracil => 5-Amino-6-(1-D-ribitylamino)uracil. Reaction R07280. No gene is listed for this step.
Step 5: New starting compound: D-Ribulose 5-phosphate => L-3,4-Dihydroxybutan-2-one 4-phosphate. D-Ribulose 5-phosphate <=> L-3,4-Dihydroxybutan-2-one 4-phosphate + Formate (R07281, EC 4.1.99.12). Catalysed by 3,4-dihydroxy 2-butanone 4-phosphate synthase / GTP cyclohydrolase II: ADJ70_03130.
Step 6: 5-Amino-6-(1-D-ribitylamino)uracil + L-3,4-Dihydroxybutan-2-one 4-phosphate => 6,7-Dimethyl-8-(D-ribityl)lumazine. 5-Amino-6-(1-D-ribitylamino)uracil + L-3,4-Dihydroxybutan-2-one 4-phosphate <=> 6,7-Dimethyl-8-(D-ribityl)lumazine + 2 H2O + Orthophosphate (R04457, EC 2.5.1.78). Catalysed by 6,7-dimethyl-8-ribityllumazine synthase: ribH (ADJ70_03135).
Step 7: 6,7-Dimethyl-8-(D-ribityl)lumazine => Riboflavin. 2 6,7-Dimethyl-8-(D-ribityl)lumazine <=> Riboflavin + 5-Amino-6-(1-D-ribitylamino)uracil (R00066, EC 2.5.1.9). Catalysed by riboflavin synthase: ADJ70_03125.
Step 8: Riboflavin => FMN. ATP + Riboflavin <=> ADP + FMN (R00549, EC 2.7.1.26). Catalysed by riboflavin kinase / FMN adenylyltransferase: ADJ70_13525.
Step 9: FMN => FAD. ATP + FMN <=> Diphosphate + FAD (R00161, EC 2.7.7.2). Catalysed by riboflavin kinase / FMN adenylyltransferase: ADJ70_13525.

[Further reactions]
  Dimethylallyl diphosphate => Dimethylallyl phosphate. Dimethylallyl diphosphate + H2O <=> Dimethylallyl phosphate + Orthophosphate (R12896, EC 3.6.1.-). Catalysed by ADP-ribose diphosphatase: ADJ70_01660, ADJ70_05910.
  Prenol => Dimethylallyl phosphate. Prenol + ATP <=> Dimethylallyl phosphate + ADP (R12897, EC 2.7.1.-). Catalysed by hydroxyethylthiazole kinase: ADJ70_01405.

[Compounds on the reference map, across all species]
FAD; GTP; FMN; D-Ribulose 5-phosphate; Dimethylallyl diphosphate; Riboflavin; Ribitol; Reduced riboflavin; 5-Amino-6-(5'-phosphoribosylamino)uracil; 2,5-Diamino-6-(5-phospho-D-ribosylamino)pyrimidin-4(3H)-one; FADH2; Prenol; Lumichrome; Reduced FMN; Dimethylbenzimidazole; 6,7-Dimethyl-8-(D-ribityl)lumazine; 5-Amino-6-(5'-phospho-D-ribitylamino)uracil; 5-Amino-6-(1-D-ribitylamino)uracil; 7-Hydroxy-6-methyl-8-ribityllumazine; L-3,4-Dihydroxybutan-2-one 4-phosphate; 2-Amino-5-formylamino-6-(5-phospho-D-ribosylamino)pyrimidin-4(3H)-one; 2,5-Diamino-6-(5-phospho-D-ribitylamino)pyrimidin-4(3H)-one; Dimethylallyl phosphate; Prenylated FMNH2

[Related pathways]
  Pentose phosphate pathway; Pentose and glucuronate interconversions; Purine metabolism; Porphyrin metabolism; Terpenoid backbone biosynthesis
